Lipopolysaccharide biosynthesis - Azospirillum doebereinerae
KEGG pathway adj00540
Organism: Azospirillum doebereinerae (Prokaryotes > Bacteria > Alphaproteobacteria > Azospirillum)
Derived from the reference map by orthology, which does not show that the pathway is active here.
Class: Metabolism > Glycan biosynthesis and metabolism

KDO2-lipid A biosynthesis, Raetz pathway, LpxL-LpxM type (module M00060, partly present):
(1) UDP-N-acetyl-alpha-D-glucosamine => UDP-3-O-(3-hydroxytetradecanoyl)-N-acetylglucosamine. (3R)-3-Hydroxytetradecanoyl-[acyl-carrier protein] + UDP-N-acetyl-alpha-D-glucosamine <=> Acyl-carrier protein + UDP-3-O-(3-hydroxytetradecanoyl)-N-acetylglucosamine (R04567, EC 2.3.1.129). Catalysed by UDP-N-acetylglucosamine acyltransferase: lpxA (ACIU1J_05035).
(2) UDP-3-O-(3-hydroxytetradecanoyl)-N-acetylglucosamine => UDP-3-O-(3-hydroxytetradecanoyl)-D-glucosamine. Reaction R04587. No gene is listed for this step.
(3) UDP-3-O-(3-hydroxytetradecanoyl)-D-glucosamine => UDP-2,3-bis(3-hydroxytetradecanoyl)glucosamine. UDP-3-O-(3-hydroxytetradecanoyl)-D-glucosamine + (3R)-3-Hydroxytetradecanoyl-[acyl-carrier protein] <=> UDP-2,3-bis(3-hydroxytetradecanoyl)glucosamine + Acyl-carrier protein (R04550, EC 2.3.1.191). Catalysed by UDP-3-O-[3-hydroxymyristoyl] glucosamine N-acyltransferase: lpxD (ACIU1J_08455).
(4) UDP-2,3-bis(3-hydroxytetradecanoyl)glucosamine => Lipid X. UDP-2,3-bis(3-hydroxytetradecanoyl)glucosamine + H2O <=> UMP + Lipid X (R04549, EC 3.6.1.54). Catalysed by UDP-2,3-diacylglucosamine hydrolase: ACIU1J_05030.
(5) UDP-2,3-bis(3-hydroxytetradecanoyl)glucosamine + Lipid X => Lipid A disaccharide. UDP-2,3-bis(3-hydroxytetradecanoyl)glucosamine + Lipid X <=> UDP + Lipid A disaccharide (R04606, EC 2.4.1.182). Catalysed by lipid-A-disaccharide synthase: lpxB (ACIU1J_05025).
(6) Lipid A disaccharide => 2,3,2'3'-Tetrakis(3-hydroxytetradecanoyl)-D-glucosaminyl-1,6-beta-D-glucosamine 1,4'-bisphosphate. ATP + Lipid A disaccharide <=> ADP + 2,3,2'3'-Tetrakis(3-hydroxytetradecanoyl)-D-glucosaminyl-1,6-beta-D-glucosamine 1,4'-bisphosphate (R04657, EC 2.7.1.130). Catalysed by tetraacyldisaccharide 4'-kinase: lpxK (ACIU1J_13520).
(7) 2,3,2'3'-Tetrakis(3-hydroxytetradecanoyl)-D-glucosaminyl-1,6-beta-D-glucosamine 1,4'-bisphosphate => 3-Deoxy-D-manno-octulosonyl-lipid IV(A). Reaction R04658. No gene is listed for this step.
(8) 3-Deoxy-D-manno-octulosonyl-lipid IV(A) => KDO2-lipid IVA. Reaction R05074. No gene is listed for this step.
(9) KDO2-lipid IVA => Lauroyl-KDO2-lipid IV(A). Dodecanoyl-[acyl-carrier protein] + KDO2-lipid IVA <=> Lauroyl-KDO2-lipid IV(A) + Acyl-carrier protein (R05146, EC 2.3.1.241). Catalysed by Kdo2-lipid IVA lauroyltransferase/acyltransferase: ACIU1J_13515.
(10) Lauroyl-KDO2-lipid IV(A) => KDO2-lipid A. Reaction R05075. No gene is listed for this step.

Further reactions:
- 4'-Dephosphorylated 1-PEtN-KDO-lipid A => H. pylori KDO-lipid A. 4'-Dephosphorylated 1-PEtN-KDO-lipid A + H2O <=> H. pylori KDO-lipid A + (R)-3-(Tetradecanoyloxy)hexadecanoic acid (R12204, EC 3.1.1.-). Catalysed by lipid A 3-O-deacylase: ACIU1J_14850.
- KDO2-lipid A => 3'-O-Deacylated KDO2-lipid A. KDO2-lipid A + H2O <=> 3'-O-Deacylated KDO2-lipid A + (R)-3-(Tetradecanoyloxy)tetradecanoic acid (R12196, EC 3.1.1.-). Catalysed by lipid A 3-O-deacylase: ACIU1J_14850.
- Octadecanoyl-[acyl-carrier protein] + H. pylori KDO2-lipid IVA <=> Stearoyl-KDO2-lipid IVA + Acyl-carrier protein (R12193, EC 2.3.1.-). Catalysed by Kdo2-lipid IVA lauroyltransferase/acyltransferase: ACIU1J_13515.
